Taurine and hypotaurine metabolism in unclassified Negativibacillus (metagenomic species pangenome msp_1902)
Subsystem of Gut microbiome atlas model msp_1902, a genome-scale metabolic model of unclassified Negativibacillus (metagenomic species pangenome msp_1902). It holds 3 reactions.
The model file names no subsystems; reactions are grouped by the subsystem or pathway that their identifiers have in BiGG, VMH, KEGG or MetaCyc, so a group may be only a fragment of its pathway.

1. Acetyl-CoA:orthophosphate acetyltransferase (rxn00173), EC 2.3.1.8
   Phosphate + Acetyl-CoA + H+ ⇌ CoA + Acetylphosphate  (cytosol)

2. ATP:acetate phosphotransferase (rxn00225), EC 2.7.2.1, 2.7.2.15
   ADP + Acetylphosphate → ATP + Acetate + H+  (cytosol)

3. rxn01758
   H2O + NAD + 3-Sulfinoalanine → NADH + H+ + L-Cysteate  (cytosol)